Itga2
Organism: Rattus norvegicus (translated from human by orthology)
Evidence: text mining, prediction, high-throughput screens or automatic expansion of pathway diagrams; not curated as such by hand
Identifier: A0A0G2K470

Text-mined or predicted regulation:
- Ezh2 induces transcription of Itga2 [ExTRI; PMID 23116973]
- Transcription factors without a cited paper, each regulates transcription of Itga2: A0A8I5ZMQ8, Ets1, Fos, Foxa1, Gata3, Hnf4a, Mitf, Tfap2c, Tp53 [PAZAR, DoRothEA confidence D]; Gata2 [ENCODE-proximal, PAZAR, DoRothEA confidence D]; Spi1 [RegNetwork, TRED, DoRothEA confidence D]; Tfap2a [ARACNe-GTEx, RegNetwork, TRED, DoRothEA confidence D]
- Transcription factors without a cited paper, each induces transcription of Itga2: Jun [TFactS, TRRD, DoRothEA confidence D]